Organism: Thalassorhabdomicrobium marinisediminis. Proteins placed by automatic annotation (unreviewed entries).

Sub-pathway: L-ornithine and urea from L-arginine
Step 1 of 1: arginase (EC 3.5.3.1). Genes: rocF (DC363_12080, A0A2T7FV62)
  L-arginine + H2O = urea + L-ornithine [RHEA:20569]

Pathway: urea cycle (nitrogen metabolism) in Thalassorhabdomicrobium marinisediminis.
